A KEGG organism pathway
Organism: Pseudomonas soli (Prokaryotes > Bacteria > other Gammaproteobacteria > Pseudomonas)
Derived from the reference map by orthology, which does not show that the pathway is active here.
Only part of this genome's gene assignments is listed here.

[Reaction sequence 1]
1) L-Aspartate => 4-Phospho-L-aspartate. ATP + L-Aspartate <=> ADP + 4-Phospho-L-aspartate (R00480, EC 2.7.2.4). Catalysed by aspartate kinase: O165_015705, O165_024170.
2) 4-Phospho-L-aspartate => L-Aspartate 4-semialdehyde. L-Aspartate 4-semialdehyde + Orthophosphate + NADP+ <=> 4-Phospho-L-aspartate + NADPH + H+ (R02291, EC 1.2.1.11). Catalysed by aspartate-semialdehyde dehydrogenase: O165_015125.
3) L-Aspartate 4-semialdehyde <=> L-Homoserine. L-Homoserine + NAD+ <=> L-Aspartate 4-semialdehyde + NADH + H+ (R01773, EC 1.1.1.3). Catalysed by homoserine dehydrogenase: O165_017505. Alternatively: L-Homoserine + NADP+ <=> L-Aspartate 4-semialdehyde + NADPH + H+ (R01775, EC 1.1.1.3). Catalysed by homoserine dehydrogenase: O165_017505.
4) L-Homoserine => O-Phospho-L-homoserine. ATP + L-Homoserine <=> ADP + O-Phospho-L-homoserine (R01771, EC 2.7.1.39). Catalysed by homoserine kinase type II: O165_024450.
5) O-Phospho-L-homoserine => L-Threonine. O-Phospho-L-homoserine + H2O <=> L-Threonine + Orthophosphate (R01466, EC 4.2.3.1). Catalysed by threonine synthase: O165_017500.

[Reaction sequence 2 (genes listed for only part of it)]
1) Betaine => N,N-Dimethylglycine. Reaction R13016.
2) N,N-Dimethylglycine => Sarcosine. N,N-Dimethylglycine + 2 Oxidized ferredoxin + H2O <=> Sarcosine + Formaldehyde + 2 Reduced ferredoxin + 2 H+ (R13028, EC 1.5.7.3). Catalysed by N,N-dimethylglycine/sarcosine dehydrogenase ferredoxin subunit: O165_025465.
3) Sarcosine => Glycine. Sarcosine + H2O + Oxygen <=> Glycine + Formaldehyde + Hydrogen peroxide (R00610, EC 1.5.3.1). Catalysed by sarcosine oxidase: O165_007420; sarcosine oxidase, subunit gamma: O165_024185. Alternatively: Sarcosine + Tetrahydrofolate + Oxygen <=> Glycine + 5,10-Methylenetetrahydrofolate + Hydrogen peroxide (R12967, EC 1.5.3.24). Catalysed by sarcosine oxidase, subunit gamma: O165_024185. Alternatively: Sarcosine + 2 Oxidized ferredoxin + H2O <=> Glycine + Formaldehyde + 2 Reduced ferredoxin + 2 H+ (R13029, EC 1.5.7.3). Catalysed by N,N-dimethylglycine/sarcosine dehydrogenase ferredoxin subunit: O165_025465.
4) Glycine <=> L-Serine. 5,10-Methylenetetrahydrofolate + Glycine + H2O <=> Tetrahydrofolate + L-Serine (R00945, EC 2.1.2.1). Catalysed by glycine hydroxymethyltransferase: glyA (O165_024160), glyA (O165_025525), glyA (O165_027425).
5) L-Serine => Pyruvate. L-Serine <=> Pyruvate + Ammonia (R00220, EC 4.3.1.17, 4.3.1.19). Catalysed by L-serine dehydratase: O165_021515; L-serine/L-threonine ammonia-lyase: O165_006845.

[Further reactions]
* 3-Phospho-D-glycerate <=> 3-Phosphonooxypyruvate. 3-Phospho-D-glycerate + NAD+ <=> 3-Phosphonooxypyruvate + NADH + H+ (R01513, EC 1.1.1.95). Catalysed by D-3-phosphoglycerate dehydrogenase / 2-oxoglutarate reductase: O165_021800.
* Dihydrolipoylprotein => Lipoylprotein. Dihydrolipoylprotein + NAD+ <=> Lipoylprotein + NADH + H+ (R03815, EC 1.8.1.4). Catalysed by dihydrolipoyl dehydrogenase: O165_014715, O165_015640, O165_022995.
* Aminoacetone => Methylglyoxal. Aminoacetone + H2O + Oxygen <=> Methylglyoxal + Ammonia + Hydrogen peroxide (R02529, EC 1.4.3.4). Catalysed by monoamine oxidase: O165_020655.
* L-Allothreonine => L-2-Amino-3-oxobutanoic acid. L-Allothreonine + NADP+ <=> L-2-Amino-3-oxobutanoic acid + NADPH + H+ (R10851, EC 1.1.1.381). Catalysed by 3-hydroxy acid dehydrogenase / malonic semialdehyde reductase: O165_020065.
* L-Threonine => 2-Oxobutanoate. L-Threonine <=> 2-Oxobutanoate + Ammonia (R00996, EC 4.3.1.19). Catalysed by L-serine/L-threonine ammonia-lyase: O165_006845.
* L-Serine => L-Tryptophan. L-Serine + Indoleglycerol phosphate <=> L-Tryptophan + D-Glyceraldehyde 3-phosphate + H2O (R02722, EC 4.2.1.20). Catalysed by tryptophan synthase alpha chain: trpA (O165_023930).
* D-Glycerate => 2-Phospho-D-glycerate. D-Glycerate + ATP <=> 2-Phospho-D-glycerate + ADP (R08572, EC 2.7.1.165). Catalysed by glycerate 2-kinase: O165_012085.

Name of this pathway: Glycine, serine and threonine metabolism - Pseudomonas soli
KEGG pathway pmos00260
Class: Metabolism > Amino acid metabolism

[Modules complete in this genome]
* Threonine biosynthesis, aspartate => homoserine => threonine (M00018)
* Betaine degradation, bacteria, betaine => pyruvate (M00975)
